Pathway: Homologous recombination - Anaplasma marginale Florida
KEGG pathway amf03440
Organism: Anaplasma marginale Florida (Prokaryotes > Bacteria > Alphaproteobacteria > Anaplasma)
The steps and any description are KEGG's general ones. This genome's genes are matched to them by orthology.
Class: Genetic Information Processing > Replication and repair

Homologous recombination (HR) is essential for the accurate repair of DNA double-strand breaks (DSBs), potentially lethal lesions. HR takes place in the late S-G2 phase of the cell cycle and involves the generation of a single-stranded region of DNA, followed by strand invasion, formation of a Holliday junction, DNA synthesis using the intact strand as a template, branch migration and resolution. It is investigated that RecA/Rad51 family proteins play a central role. The breast cancer susceptibility protein Brca2 and the RecQ helicase BLM (Bloom syndrome mutated) are tumor suppressors that maintain genome integrity, at least in part, through HR.

Genes
recJ (AMF_856): single-stranded-DNA-specific exonuclease (recJ) [K07462; EC 3.1.-.-]
ssb (AMF_310): single-strand binding protein (ssb) [K03111]
recF (AMF_917): RECF protein (recF) [K03629]
recO (AMF_511): DNA repair protein RecO [K03584]
recR (AMF_286): recombination protein (recR) [K06187]
recA (AMF_061): recA protein (recA) [K03553]
ruvA (AMF_130): Holliday junction DNA helicase (ruvA) [K03550]
ruvB (AMF_129): Holliday junction DNA helicase (ruvB) [K03551; EC 5.6.2.4]
ruvC (AMF_981): holliday (crossover) junction endodeoxyribonuclease (ruvC) [K01159; EC 3.1.21.10]
recG (AMF_1012): ATP-dependent DNA helicase (recG) [K03655; EC 5.6.2.4]
dnaE (AMF_213): DNA polymerase III, alpha subunit (dnaE) [K02337; EC 2.7.7.7]
dnaN (AMF_773): DNA polymerase III beta chain (dnaN) [K02338; EC 2.7.7.7]
dnaZ (AMF_967): DNA polymerase III gamma subunit (dnaZ) [K02343; EC 2.7.7.7]
holA (AMF_894): Putative DNA polymerase III delta subunit (holA) [K02340; EC 2.7.7.7]
dnaX (AMF_319): DNA polymerase III subunit gamma [K02341; EC 2.7.7.7]
dnaQ (AMF_467): DNA polymerase III, epsilon chain (dnaQ) [K02342; EC 2.7.7.7]
priA (AMF_618): primosomal protein N' (priA) [K04066; EC 5.6.2.4]
